Lactobacillus rogosae strain ATCC 27753 (Tjmoutinho/Lactobacillus): Arginine and proline metabolism
Organism: [Lactobacillus] rogosae
22 reactions and 19 genes.
The model file names no subsystems; reactions are grouped by the subsystem or pathway that their identifiers have in BiGG, VMH, KEGG or MetaCyc, so a group may be only a fragment of its pathway.

1. Creatinine iminohydrolase, EC 3.5.4.1, 3.5.4.21
   H2O + H+ + Creatinine <=> NH3 + N-Methylhydantoin  (cytosol)
   Genes: 706562_._3_._peg_._900

2. 1-Pyrroline-4-hydroxy-2-carboxylate aminohydrolase (decyclizing), EC 3.5.4.22
   NH3 + 2,5-Dioxopentanoate => H2O + H+ + 1-Pyrroline-4-hydroxy-2-carboxylate  (cytosol)
   Genes: 706562_._3_._peg_._902

3. gamma-glutamyl-gamma aminobutyric acid dehydrogenase, EC 1.2.1.-
   H2O + NADP + gamma-glutamyl-gamma-butyraldehyde => NADPH + 2 H+ + gamma-Glutamyl-GABA  (cytosol)
   Genes: 706562_._3_._peg_._1575

4. N2-Acetyl-L-ornithine:2-oxoglutarate aminotransferase, EC 2.6.1.11
   2-Oxoglutarate + N-Acetylornithine <=> L-Glutamate + 2-Acetamido-5-oxopentanoate  (cytosol)
   Genes: 706562_._3_._peg_._1190 or 706562_._3_._peg_._2073

5. ATP:L-glutamate 5-phosphotransferase, EC 2.7.2.11
   ATP + L-Glutamate <=> ADP + L-Glutamyl 5-phosphate  (cytosol)
   Genes: 706562_._3_._peg_._367

6. L-glutamate-5-semialdehyde:NADP+ 5-oxidoreductase (phosphorylating), EC 1.2.1.41
   NADPH + H+ + L-Glutamyl 5-phosphate => NADP + Phosphate + L-Glutamate5-semialdehyde  (cytosol)
   Genes: 706562_._3_._peg_._363

7. L-glutamate 5-semialdehyde dehydratase (spontaneous)
   L-Glutamate5-semialdehyde => H2O + H+ + 1-Pyrroline-5-carboxylate  (cytosol)

8. L-Proline:NADP+ 5-oxidoreductase, EC 1.5.1.2
   NADP + L-Proline <=> NADPH + 2 H+ + 1-Pyrroline-5-carboxylate  (cytosol)
   Genes: 706562_._3_._peg_._458

9. L-Proline:NAD+ 5-oxidoreductase, EC 1.5.1.2
   NAD + L-Proline <=> NADH + 2 H+ + 1-Pyrroline-5-carboxylate  (cytosol)
   Genes: 706562_._3_._peg_._458

10. Acetyl-CoA:L-glutamate N-acetyltransferase, EC 2.3.1.1
   Acetyl-CoA + L-Glutamate => CoA + H+ + N-Acetyl-L-glutamate  (cytosol)
   Genes: 706562_._3_._peg_._2071

11. N2-Acetyl-L-ornithine:L-glutamate N-acetyltransferase, EC 2.3.1.35
   L-Glutamate + N-Acetylornithine <=> Ornithine + N-Acetyl-L-glutamate  (cytosol)
   Genes: 706562_._3_._peg_._2071

12. L-ornithine carboxy-lyase (putrescine-forming), EC 4.1.1.17
   Ornithine + H+ => CO2 + Putrescine  (cytosol)
   Genes: 706562_._3_._peg_._1709 or 706562_._3_._peg_._395

13. L-Arginine:4-aminobutanoate amidinotransferase, EC 2.1.4.1
   L-Arginine + GABA <=> Ornithine + 4-Guanidinobutanoate  (cytosol)
   Genes: 706562_._3_._peg_._2093

14. Carbamoyl-phosphate:L-ornithine carbamoyltransferase, EC 2.1.3.3
   Ornithine + Carbamoylphosphate => Phosphate + H+ + Citrulline  (cytosol)
   Genes: 706562_._3_._peg_._1432

15. 4-Guanidinobutanoate amidinohydrolase, EC 3.5.3.7
   H2O + 4-Guanidinobutanoate <=> Urea + GABA  (cytosol)
   Genes: 706562_._3_._peg_._921

16. ATP:N-acetyl-L-glutamate 5-phosphotransferase, EC 2.7.2.8
   ATP + N-Acetyl-L-glutamate <=> ADP + n-acetylglutamyl-phosphate  (cytosol)
   Genes: 706562_._3_._peg_._2072 or 706562_._3_._peg_._2072

17. N-acetyl-L-glutamate-5-semialdehyde:NADP+ 5-oxidoreductase (phosphrylating), EC 1.2.1.38
   NADPH + H+ + n-acetylglutamyl-phosphate => NADP + Phosphate + 2-Acetamido-5-oxopentanoate  (cytosol)
   Genes: 706562_._3_._peg_._2070

18. L-arginine carboxy-lyase (agmatine-forming), EC 4.1.1.19
   L-Arginine + H+ => CO2 + Agmatine  (cytosol)
   Genes: 706562_._3_._peg_._2532

19. Agmatine iminohydrolase, EC 3.5.3.12
   H2O + Agmatine => NH3 + N-Carbamoylputrescine  (cytosol)
   Genes: 706562_._3_._peg_._2528

20. carbamoyl-phosphate:N2-acetyl-L-ornithine carbamoyltransferase, EC 2.1.3.9
   Carbamoylphosphate + N-Acetylornithine => Phosphate + H+ + N-Acetyl-L-citrulline  (cytosol)
   Genes: 706562_._3_._peg_._20

21. 4-aminobutanal:NAD+ 1-oxidoreductase, EC 1.2.1.-, 1.2.1.19, 1.2.1.3
   H2O + NAD + 4-Aminobutanal => NADH + 2 H+ + GABA  (cytosol)
   Genes: 706562_._3_._peg_._1575

22. rxn05126, EC 1.2.1.-
   H2O + NAD + gamma-glutamyl-gamma-butyraldehyde => NADH + 2 H+ + gamma-Glutamyl-GABA  (cytosol)
   Genes: 706562_._3_._peg_._1575

Genes: 706562_._3_._peg_._367, 706562_._3_._peg_._2071, 706562_._3_._peg_._900, 706562_._3_._peg_._1709, 706562_._3_._peg_._395, 706562_._3_._peg_._902, 706562_._3_._peg_._1575, 706562_._3_._peg_._1190, 706562_._3_._peg_._2073, 706562_._3_._peg_._2532, 706562_._3_._peg_._921, 706562_._3_._peg_._2072, 706562_._3_._peg_._458, 706562_._3_._peg_._20, 706562_._3_._peg_._2093, 706562_._3_._peg_._363, 706562_._3_._peg_._2070, 706562_._3_._peg_._2528, 706562_._3_._peg_._1432